Organism: Mus musculus (translated from human by orthology)

Regulation collected from pathway and interaction resources:
- Binding partners, no direction known: Pgr [KEGG]

Target: Cklf
Identifier: Q9DAS1
Protein name: Chemokine-like factor